Pathway: Sulfur metabolism - Chlamydomonas reinhardtii
KEGG pathway cre00920
Organism: Chlamydomonas reinhardtii (Eukaryotes > Plants > Green algae > Chlorophyceae)
Projected from a reference pathway through KEGG orthologs, so not all of it need apply to this organism.
Class: Metabolism > Energy metabolism

Sulfur is an essential element for life and the metabolism of organic sulfur compounds plays an important role in the global sulfur cycle. Sulfur occurs in various oxidation states ranging from +6 in sulfate to -2 in sulfide (H2S). Sulfate reduction can occur in both an energy consuming assimilatory pathway and an energy producing dissimilatory pathway. The assimilatory pathway, which is found in a wide range of organisms, produces reduced sulfur compounds for the biosynthesis of S-containing amino acids and does not lead to direct excretion of sulfide. In the dissimilatory pathway, which is restricted to obligatory anaerobic bacterial and archaeal lineages, sulfate (or sulfur) is the terminal electron acceptor of the respiratory chain producing large quantities of inorganic sulfide. Both pathways start from the activation of sulfate by reaction with ATP to form adenylyl sulfate (APS). In the assimilatory pathway APS is converted to 3'-phosphoadenylyl sulfate (PAPS) and then reduced to sulfite, and sulfite is further reduced to sulfide by the assimilatory sulfite reductase. In the dissimilatory pathway APS is directly reduced to sulfite, and sulfite is further reduced to sulfide by the dissimilatory sulfite reductase. The capacity for oxidation of sulfur is quite widespread among bacteria and archaea, comprising phototrophs and chemolithoautotrophs. The SOX (sulfur-oxidation) system is a well-known sulfur oxidation pathway and is found in both photosynthetic and non-photosynthetic sulfur-oxidizing bacteria. Green sulfur bacteria and purple sulfur bacteria carry out anoxygenic photosynthesis with reduced sulfur compounds such as sulfide and elemental sulfur, as well as thiosulfate (in some species with the SOX system), as the electron donor for photoautotrophic growth. In some chemolithoautotrophic sulfur oxidizers (such as Thiobacillus denitrificans), it has been suggested that dissimilatory sulfur reduction enzymes operate in the reverse direction, forming a sulfur oxidation pathway from sulfite to APS and then to sulfate.

[Cysteine biosynthesis, serine => cysteine (module M00021, complete in this genome)]
Step 1: L-Serine => O-Acetyl-L-serine. L-Serine + Acetyl-CoA <=> O-Acetyl-L-serine + CoA (R00586, EC 2.3.1.30). Catalysed by serine O-acetyltransferase: CHLRE_17g713850v5, CHLRE_10g466750v5.
Step 2: O-Acetyl-L-serine + Hydrogen sulfide => L-Cysteine. O-Acetyl-L-serine + Hydrogen sulfide <=> L-Cysteine + Acetate (R00897, EC 2.5.1.47). Catalysed by cysteine synthase: CHLRE_16g685550v5, CHLRE_16g664250v5, CHLRE_03g172850v5, CHLRE_08g367600v5.

[Assimilatory sulfate reduction, sulfate => H2S (module M00176, partly present)]
Step 1: Sulfate <=> Adenylyl sulfate. ATP + Sulfate <=> Diphosphate + Adenylyl sulfate (R00529, EC 2.7.7.4). Catalysed by sulfate adenylyltransferase: CHLRE_02g107450v5, CHLRE_03g203850v5.
Step 2: Adenylyl sulfate => 3'-Phosphoadenylyl sulfate. ATP + Adenylyl sulfate <=> ADP + 3'-Phosphoadenylyl sulfate (R00509, EC 2.7.1.25). Catalysed by adenylylsulfate kinase: CHLRE_16g677500v5.
Step 3: 3'-Phosphoadenylyl sulfate => Sulfite. Reaction R02021. No gene is listed for this step.
Step 4: Sulfite <=> Hydrogen sulfide. Hydrogen sulfide + 3 NADP+ + 3 H2O <=> Sulfite + 3 NADPH + 3 H+ (R00858, EC 1.8.1.2). Catalysed by sulfite reductase (NADPH) flavoprotein alpha-component: CHLRE_03g180300v5. Alternatively: Hydrogen sulfide + 6 Oxidized ferredoxin + 3 H2O <=> Sulfite + 6 Reduced ferredoxin + 6 H+ (R00859, EC 1.8.7.1). Catalysed by sulfite reductase (ferredoxin): CHLRE_08g365692v5, CHLRE_16g693202v5.

[Further reactions]
- Adenylyl sulfate => Sulfite. AMP + Sulfite + Glutathione disulfide <=> Adenylyl sulfate + 2 Glutathione (R05717, EC 1.8.4.9). Catalysed by adenylyl-sulfate reductase (glutathione): CHLRE_12g517150v5.
- Sulfate <=> Adenylyl sulfate. ADP + Sulfate <=> Orthophosphate + Adenylyl sulfate (R00530, EC 2.7.7.5). Catalysed by sulfate adenylyltransferase (ADP) / ATP adenylyltransferase: CHLRE_16g648800v5, CHLRE_16g648850v5; sulfate adenylyltransferase (ADP) / adenylylsulfatase: CHLRE_03g169200v5.
- Adenylyl sulfate => Sulfate. Adenylyl sulfate + H2O <=> AMP + Sulfate (R00531, EC 3.6.2.1). Catalysed by sulfate adenylyltransferase (ADP) / adenylylsulfatase: CHLRE_03g169200v5.
- 3'-Phosphoadenylyl sulfate => Adenylyl sulfate. 3'-Phosphoadenylyl sulfate + H2O <=> Adenylyl sulfate + Orthophosphate (R00508, EC 3.1.3.7). Catalysed by 3'(2'), 5'-bisphosphate nucleotidase / inositol polyphosphate 1-phosphatase: CHLRE_01g030250v5.
- Sulfite => Sulfate. Sulfite + Oxygen + H2O <=> Sulfate + Hydrogen peroxide (R00533, EC 1.8.3.1). Catalysed by sulfite oxidase: CHLRE_04g217929v5.
- O-Succinyl-L-homoserine + Hydrogen sulfide => Succinate + L-Homocysteine. O-Succinyl-L-homoserine + Hydrogen sulfide <=> L-Homocysteine + Succinate (R01288, EC 2.5.1.48). Catalysed by cystathionine gamma-synthase: CHLRE_03g144627v5.
- Methanethiol => Hydrogen sulfide. Methanethiol + Oxygen + H2O <=> Hydrogen sulfide + Formaldehyde + Hydrogen peroxide (R01851, EC 1.8.3.4). Catalysed by methanethiol oxidase: CHLRE_03g166050v5.
- Thiosulfate => Sulfite. Thiosulfate + Cyanide ion <=> Sulfite + Thiocyanate (R01931, EC 2.8.1.1). Catalysed by thiosulfate/3-mercaptopyruvate sulfurtransferase: CHLRE_13g607050v5.

[Other genes on the map]
- CHLRE_06g257000v5: uncharacterized protein [K23163]
- CHLRE_07g348600v5: uncharacterized protein [K02046]
- CHLRE_14g616900v5: uncharacterized protein [K02047]
- CHLRE_06g273750v5: uncharacterized protein [K02045; EC 7.3.2.3]

[Compounds on the reference map, across all species]
Acetate; Succinate; 3'-Phosphoadenylyl sulfate; Adenosine 3',5'-bisphosphate; Sulfate; L-Serine; Acetaldehyde; Sulfur; Sulfite; L-Cysteine; L-Homocysteine; Adenylyl sulfate; Taurine; L-Homoserine; Hydrogen sulfide; Thiosulfate; Methanethiol; Dimethyl sulfide; O-Acetyl-L-serine; O-Succinyl-L-homoserine; Trithionate; Tetrathionate; 2-(Methylthio)ethanesulfonate; S,S-Dimethyl-beta-propiothetin; 3-(Methylthio)propanoate; Dimethyl sulfone; Dimethyl sulfoxide; Methanesulfonic acid; Alkanesulfonate; S-Sulfanylglutathione; Polysulfide; 3-(Methylthio)propanoyl-CoA; 3-(Methylthio)acryloyl-CoA; Protein-trisulfide

[Modules complete in this genome]
- Cysteine biosynthesis, serine => cysteine (M00021)

[Related pathways]
- Glycine, serine and threonine metabolism; Cysteine and methionine metabolism

[References]
- Grein F et al. Unifying concepts in anaerobic respiration: Insights from dissimilatory sulfur metabolism. Biochim Biophys Acta 1827:145-60 (2013) doi:10.1016/j.bbabio.2012.09.001
- Fauque GD and Barton LL. Hemoproteins in dissimilatory sulfate- and sulfur-reducing prokaryotes. Adv Microb Physiol 60:1-90 (2012) doi:10.1016/B978-0-12-398264-3.00001-2
- Sakurai H et al. Inorganic sulfur oxidizing system in green sulfur bacteria. Photosynth Res 104:163-76 (2010) doi:10.1007/s11120-010-9531-2
- Falkenby LG et al. Quantitative proteomics of Chlorobaculum tepidum: insights into the sulfur metabolism of a phototrophic green sulfur bacterium. FEMS Microbiol Lett 323:142-50 (2011) doi:10.1111/j.1574-6968.2011.02370.x
- Gregersen LH et al. Mechanisms and evolution of oxidative sulfur metabolism in green sulfur bacteria. Front Microbiol 2:116 (2011) doi:10.3389/fmicb.2011.00116
- Beller HR et al. The genome sequence of the obligately chemolithoautotrophic, facultatively anaerobic bacterium Thiobacillus denitrificans. J Bacteriol 188:1473-88 (2006) doi:10.1128/JB.188.4.1473-1488.2006
- Pott AS and Dahl C. Sirohaem sulfite reductase and other proteins encoded by genes at the dsr locus of Chromatium vinosum are involved in the oxidation of intracellular sulfur. Microbiology 144 ( Pt 7):1881-94 (1998) PMID:9695921
- Frigaard NU and Dahl C. Sulfur metabolism in phototrophic sulfur bacteria. Adv Microb Physiol 54:103-200 (2009) doi:10.1016/S0065-2911(08)00002-7
